L-isoleucine biosynthesis in Pandoraea morbifera

Class: Amino-acid biosynthesis. Proteins placed by automatic annotation (unreviewed entries).

Sub-pathway: 2-oxobutanoate from L-threonine
Step 1 of 1: threonine ammonia-lyase (EC 4.3.1.19). Genes: ilvA (PMO31116_00881, A0A5E4SPE0)
  L-threonine = 2-oxobutanoate + NH4(+) [RHEA:22108]

Sub-pathway: L-isoleucine from 2-oxobutanoate
Step 1 of 4: acetolactate synthase (EC 2.2.1.6). Genes: PMO31116_00404 (A0A5E4RZ16), ilvH (PMO31116_04510, A0A5E4YIK2), PMO31116_04509 (A0A5E4YKS0)
  2 pyruvate + H(+) = (2S)-2-acetolactate + CO2 [RHEA:25249]
Step 2 of 4: ketol-acid reductoisomerase (NADP(+)) (EC 1.1.1.86); ketol-acid reductoisomerase [NAD(P)(+)] (EC 1.1.1.383). Genes: ilvC (PMO31116_04511, A0A5E4YIJ3)
  (2R)-2,3-dihydroxy-3-methylbutanoate + NADP(+) = (2S)-2-acetolactate + NADPH + H(+) [RHEA:22068]
  (2R,3R)-2,3-dihydroxy-3-methylpentanoate + NADP(+) = (S)-2-ethyl-2-hydroxy-3-oxobutanoate + NADPH + H(+) [RHEA:13493]
Step 3 of 4: dihydroxy-acid dehydratase (EC 4.2.1.9). Genes: ilvD (PMO31116_02781, A0A5E4VRF6)
  (2R)-2,3-dihydroxy-3-methylbutanoate = 3-methyl-2-oxobutanoate + H2O [RHEA:24809]
  (2R,3R)-2,3-dihydroxy-3-methylpentanoate = (S)-3-methyl-2-oxopentanoate + H2O [RHEA:27694]
Step 3 of 4: dihydroxy-acid dehydratase (EC 4.2.1.9). Genes: ilvD (PMO31116_02908, A0A5E4W0M8), ilvD (PMO31116_02909, A0A5E4W0Q2)
  (2R,3R)-2,3-dihydroxy-3-methylpentanoate = (S)-3-methyl-2-oxopentanoate + H2O [RHEA:27694]
  (2R)-2,3-dihydroxy-3-methylbutanoate = 3-methyl-2-oxobutanoate + H2O [RHEA:24809]
Step 4 of 4: branched-chain-amino-acid transaminase (EC 2.6.1.42). Genes: PMO31116_01019 (A0A5E4T0E2)
  L-leucine + 2-oxoglutarate = 4-methyl-2-oxopentanoate + L-glutamate [RHEA:18321]
  L-valine + 2-oxoglutarate = 3-methyl-2-oxobutanoate + L-glutamate [RHEA:24813]
  L-isoleucine + 2-oxoglutarate = (S)-3-methyl-2-oxopentanoate + L-glutamate [RHEA:24801]
